One subsystem of AGORA2 Stenotrophomonas maltophilia Ab55555, a genome-scale metabolic model of Stenotrophomonas maltophilia Ab55555, version 2.01: 17 reactions and 10 genes.

- 2-Octaprenyl-3-methyl-6-methoxy-1,4-benzoquinone + NADPH + O2 -> H2O + NADP+ + 2-Octaprenyl-3-methyl-5-hydroxy-6-methoxy-1,4-benzoquinone in the cytosol. oxidoreductase (EC 1.14.13.-), encoded by 1183154.3.1281_16.peg or 1183154.3.3971_16.peg or 1183154.3.692_16.peg.
- S-Adenosyl-L-methionine + 2-Octaprenyl-3-methyl-5-hydroxy-6-methoxy-1,4-benzoquinone <-> S-Adenosyl-L-homocysteine + Ubiquinone-8 in the cytosol. 3-demethylubiquinone-9 3-o-methyltransferase (EC 2.1.1.64), encoded by 1183154.3.3009_11.peg or 1183154.3.3009_11.peg.
- 2-Demethylmenaquinone 8 + S-Adenosyl-L-methionine <-> S-Adenosyl-L-homocysteine + H+ + Menaquinone 8 in the cytosol. S-adenosylmethione:2-demthylmenaquinone methyltransferase (menaquinone 8), encoded by 1183154.3.3731.peg.
- 2-Demethylmenaquinol 8 + S-Adenosyl-L-methionine -> S-Adenosyl-L-homocysteine + H+ + Menaquinol 8 in the cytosol. S-adenosylmethione:2-demthylmenaquinole methyltransferase (menaquinone 8) (EC 2.1.1.163), no gene assigned.
- chorismate -> 4-hydroxybenzoate + Pyruvate in the cytosol. Chorismate pyruvate lyase (EC 4.1.3.40), no gene assigned.
- 4-hydroxybenzoate + all-trans-Octaprenyl diphosphate -> 3-Octaprenyl-4-hydroxybenzoate + Diphosphate in the cytosol. Hydroxybenzoate octaprenyltransferase (EC 2.5.1.39), encoded by 1183154.3.4132_4.peg.
- 3-Octaprenyl-4-hydroxybenzoate + H+ -> 2-Octaprenylphenol + CO2 in the cytosol. Octaprenyl-hydroxybenzoate decarboxylase (EC 4.1.1.-), no gene assigned.
- 2-Octaprenylphenol + H+ + NADPH + O2 -> 2-Octaprenyl-6-hydroxyphenol + H2O + NADP+ in the cytosol. R04987 (EC 1.14.13.-), encoded by 1183154.3.692_16.peg.
- 2-Octaprenyl-6-hydroxyphenol + S-Adenosyl-L-methionine -> 2-Octaprenyl-6-methoxyphenol + S-Adenosyl-L-homocysteine + H+ in the cytosol. 2-octaprenyl-6-hydroxyphenol methylase (EC 2.1.1.222, 2.1.1.64), encoded by 1183154.3.3009_11.peg or 1183154.3.3009_11.peg.
- 2-Octaprenyl-6-methoxyphenol + O2 -> 2-Octaprenyl-6-methoxy-1,4-benzoquinone + H2O in the cytosol. 2-octaprenyl-6-methoxyphenol hydroxylase (EC 1.14.13.-), encoded by 1183154.3.691.peg.
- 2-Octaprenyl-6-methoxyphenol + 2 ATP + 3 H2O + NAD+ -> 2-Octaprenyl-6-methoxy-1,4-benzoquinol + 2 ADP + 3 H+ + NADH + 2 phosphate in the cytosol. 2-octaprenyl-6-methoxyphenol hydroxylase (anaerobic) (EC 1.14.13.-), no gene assigned.
- 2-Octaprenyl-6-methoxy-1,4-benzoquinol + S-Adenosyl-L-methionine -> 2-Octaprenyl-3-methyl-6-methoxy- 1,4-benzoquinol + S-Adenosyl-L-homocysteine + H+ in the cytosol. 2-Octaprenyl-6-methoxy-benzoquinol methylase (EC 2.1.1.201), no gene assigned.
- 2-Octaprenyl-3-methyl-6-methoxy- 1,4-benzoquinol + 2 ATP + 3 H2O + NAD+ -> 2-Octaprenyl-3-methyl-5-hydroxy-6-methoxy-1,4-benzoquinol + 2 ADP + 3 H+ + NADH + 2 phosphate in the cytosol. 2-Octaprenyl-3-methyl-6-methoxy-1,4-benzoquinol hydroxylase (anaerobic) (EC 1.14.13.-), no gene assigned.
- 2-Octaprenyl-3-methyl-5-hydroxy-6-methoxy-1,4-benzoquinol + S-Adenosyl-L-methionine -> S-Adenosyl-L-homocysteine + H+ + Ubiquinol-8 in the cytosol. 3-Dimethylubiquinonol 3-methyltransferase (EC 2.1.1.64), no gene assigned.
- 2-Octaprenylphenol + 2 ATP + 3 H2O + NAD+ -> 2-Octaprenyl-6-hydroxyphenol + 2 ADP + 3 H+ + NADH + 2 phosphate in the cytosol. 2-Octaprenylphenol hydroxylase (anaerobic), no gene assigned.
- H+ + O-Succinylbenzoyl-CoA -> 1,4-Dihydroxy-2-naphthoyl-CoA + H2O in the cytosol. 1,4-dihydroxy-2-naphthoyl-CoA synthase, encoded by WP_005409470.1 or A1OC_RS11340.
- 1,4-Dihydroxy-2-naphthoyl-CoA + H2O -> CoA + 1,4-Dihydroxy-2-naphthoate + H+ in the cytosol. 1,4-dihydroxy-2-naphthoyl-CoA hydrolase, encoded by 1183154.3.63.peg.

Subsystem: Ubiquinone and other terpenoid-quinone biosynthesis